Pentose and glucuronate interconversions - Pseudomonas canadensis
KEGG pathway pcaa00040
Organism: Pseudomonas canadensis (Prokaryotes > Bacteria > other Gammaproteobacteria > Pseudomonas)
Genes are placed on KEGG's reference pathway by orthology. The organism may not use every step.
Class: Metabolism > Carbohydrate metabolism

Reactions:
* UDP-glucose <=> UDP-glucuronate. UDP-glucose + H2O + 2 NAD+ <=> UDP-glucuronate + 2 NADH + 2 H+ (R00286, EC 1.1.1.22). Catalysed by UDPglucose 6-dehydrogenase: V6L78_18770.
* D-Xylulose <=> D-Xylulose 5-phosphate. ATP + D-Xylulose <=> ADP + D-Xylulose 5-phosphate (R01639, EC 2.7.1.17). Catalysed by xylulokinase: xylB (V6L78_18925), xylB (V6L78_20720).
* D-Glucose 1-phosphate => UDP-glucose. UTP + D-Glucose 1-phosphate <=> Diphosphate + UDP-glucose (R00289, EC 2.7.7.9). Catalysed by UTP--glucose-1-phosphate uridylyltransferase: galU (V6L78_18455).
* D-Xylose => D-Xylonolactone. D-Xylose + NAD+ <=> D-Xylonolactone + NADH + H+ (R01429, EC 1.1.1.175). Catalysed by D-xylose 1-dehydrogenase: V6L78_22580.
* 2,5-Dioxopentanoate => 2-Oxoglutarate. 2,5-Dioxopentanoate + NADP+ + H2O <=> 2-Oxoglutarate + NADPH + H+ (R00264, EC 1.2.1.26). Catalysed by 2,5-dioxopentanoate dehydrogenase: V6L78_18185, V6L78_22610.
* 2,5-Dioxopentanoate => 2-Oxoglutarate. 2,5-Dioxopentanoate + NAD+ + H2O <=> 2-Oxoglutarate + NADH + H+ (R11768, EC 1.2.1.-). Catalysed by alpha-ketoglutaric semialdehyde dehydrogenase: V6L78_30310.
* D-Ribulose 5-phosphate <=> D-Xylulose 5-phosphate (R01529, EC 5.1.3.1). Catalysed by ribulose-phosphate 3-epimerase: rpe (V6L78_06335).
* D-Ribulose <=> D-Ribulose 5-phosphate. ATP + D-Ribulose <=> ADP + D-Ribulose 5-phosphate (R01526, EC 2.7.1.16). Catalysed by ribulokinase: V6L78_14645.
* D-Ribulose 1-phosphate <=> Glycerone phosphate + Glycolaldehyde (R12696, EC 4.1.2.17). Catalysed by L-fuculose-phosphate aldolase: V6L78_27330.
* L-Ribulose <=> L-Ribulose 5-phosphate. ATP + L-Ribulose <=> ADP + L-Ribulose 5-phosphate (R02439, EC 2.7.1.16). Catalysed by ribulokinase: V6L78_14645.
